# Cytoskeleton organisation > actin and tubulin folding > post-CCT Tubulin folding pathway > TFC tubulin folding cofactors > cofactor (TFC-C)

Organism: Lupinus albus
Source: MapMan bin assignment (PLAZA 5.0)

Genes assigned to this bin (1):
- Lalb_Chr06g0163471

Identifier: 20.3.3.1.3
Parent bin: Cytoskeleton organisation > actin and tubulin folding > post-CCT Tubulin folding pathway > TFC tubulin folding cofactors
